Protoheme biosynthesis in Izhakiella australiensis

Class: Porphyrin-containing compound metabolism. Proteins placed by automatic annotation (unreviewed entries).

Sub-pathway: protoheme from protoporphyrin-IX
Step 1 of 1: protoporphyrin ferrochelatase (EC 4.98.1.1); coproporphyrin ferrochelatase (EC 4.99.1.9). Genes: hemH (BTJ39_20040, A0A1S8YF68)
  heme b + 2 H(+) = protoporphyrin IX + Fe(2+) [RHEA:22584]
  Fe-coproporphyrin III + 2 H(+) = coproporphyrin III + Fe(2+) [RHEA:49572]

Not placed at a step:
Other members. Genes: BTJ39_18030 (A0A1S8YIL6)
